1,6-anhydro-N-acetylmuramate degradation in Stutzerimonas kirkiae

Class: Amino-sugar metabolism. Proteins placed by automatic annotation (unreviewed entries).

Member: anhydro-N-acetylmuramic acid kinase (EC 2.7.1.170). Genes: anmK (DNJ96_12890, A0A4Q9R4C9)
  1,6-anhydro-N-acetyl-beta-muramate + ATP + H2O = N-acetyl-D-muramate 6-phosphate + ADP + H(+) [RHEA:24952]
